TRNA-queuosine biosynthesis in Microvirga makkahensis

Class: tRNA modification. Proteins placed by automatic annotation (unreviewed entries).

Member: preQ1 synthase (EC 1.7.1.13). Genes: queF (GR328_05565, A0A7X3SND1)
  7-aminomethyl-7-carbaguanine + 2 NADP(+) = 7-cyano-7-carbaguanine + 2 NADPH + 3 H(+) [RHEA:13409]
Member: tRNA-guanosine(34) preQ1 transglycosylase (EC 2.4.2.29). Genes: tgt (GR328_25145, A0A7X3SRT1)
  7-aminomethyl-7-carbaguanine + guanosine(34) in tRNA = 7-aminomethyl-7-carbaguanosine(34) in tRNA + guanine [RHEA:24104]
Member: S-adenosylmethionine:tRNA ribosyltransferase-isomerase (EC 2.4.99.17). Genes: queA (GR328_25150, A0A7X3SS17)
  7-aminomethyl-7-carbaguanosine(34) in tRNA + S-adenosyl-L-methionine = epoxyqueuosine(34) in tRNA + adenine + L-methionine + 2 H(+) [RHEA:32155]
Member: epoxyqueuosine reductase (EC 1.17.99.6). Genes: queG (GR328_08760, A0A7X3MQU0)
  epoxyqueuosine(34) in tRNA + AH2 = queuosine(34) in tRNA + A + H2O [RHEA:32159]
